Folate biosynthesis in Isosphaera pallida ATCC 43644
Subsystem of EMBL GEMs Isosphaera pallida ATCC 43644, a genome-scale metabolic model of Isosphaera pallida ATCC 43644. It holds 3 reactions and 2 genes.
The model file names no subsystems; reactions are grouped by the subsystem or pathway that their identifiers have in BiGG, VMH, KEGG or MetaCyc, so a group may be only a fragment of its pathway.

- Dihydroneopterin => Glycolaldehyde + 2 Amino 4 hydroxy 6 hydroxymethyl 7 8 dihydropteridine in the cytosol. Dihydroneopterin aldolase, no gene assigned.
- 4-Aminobenzoate + 2 Amino 4 hydroxy 6 hydroxymethyl 7 8 dihydropteridine => Dihydropteroate + H2O in the cytosol. Dihydropteroate synthase, encoded by WP_013566406.1.
- Chorismate + Ammonium => 4-amino-4-deoxychorismate + H2O in the cytosol. PABB (EC 2.6.1.85), encoded by WP_013565508.1.